Amino sugar and nucleotide sugar metabolism - Kluyvera intermedia
KEGG pathway kie00520
Organism: Kluyvera intermedia (Prokaryotes > Bacteria > Enterobacteria > Kluyvera)
Genes are placed on KEGG's reference pathway by orthology. The organism may not use every step.
Class: Metabolism > Glycan biosynthesis and metabolism

UDP-MurNAc biosynthesis, Fru-6P => UDP-MurNAc (module M00995, complete in this genome):
1) D-Fructose 6-phosphate => D-Glucosamine 6-phosphate. L-Glutamine + D-Fructose 6-phosphate <=> L-Glutamate + D-Glucosamine 6-phosphate (R00768, EC 2.6.1.16). Catalysed by glutamine---fructose-6-phosphate transaminase (isomerizing): glmS (NCTC12125_03778).
2) D-Glucosamine 6-phosphate <=> alpha-D-Glucosamine 1-phosphate. alpha-D-Glucosamine 1-phosphate <=> D-Glucosamine 6-phosphate (R02060, EC 5.4.2.10). Catalysed by phosphoglucosamine mutase: glmM_2 (NCTC12125_04448).
3) alpha-D-Glucosamine 1-phosphate => N-Acetyl-alpha-D-glucosamine 1-phosphate. Acetyl-CoA + alpha-D-Glucosamine 1-phosphate <=> CoA + N-Acetyl-alpha-D-glucosamine 1-phosphate (R05332, EC 2.3.1.157). Catalysed by bifunctional UDP-N-acetylglucosamine pyrophosphorylase / glucosamine-1-phosphate N-acetyltransferase: glmU_1 (NCTC12125_03776).
4) N-Acetyl-alpha-D-glucosamine 1-phosphate => UDP-N-acetyl-alpha-D-glucosamine. UTP + N-Acetyl-alpha-D-glucosamine 1-phosphate <=> Diphosphate + UDP-N-acetyl-alpha-D-glucosamine (R00416, EC 2.7.7.23). Catalysed by bifunctional UDP-N-acetylglucosamine pyrophosphorylase / glucosamine-1-phosphate N-acetyltransferase: glmU_1.
5) UDP-N-acetyl-alpha-D-glucosamine => UDP-N-acetyl-3-(1-carboxyvinyl)-D-glucosamine. Phosphoenolpyruvate + UDP-N-acetyl-alpha-D-glucosamine <=> UDP-N-acetyl-3-(1-carboxyvinyl)-D-glucosamine + Orthophosphate (R00660, EC 2.5.1.7). Catalysed by UDP-N-acetylglucosamine 1-carboxyvinyltransferase: murA (NCTC12125_04434).
6) UDP-N-acetyl-3-(1-carboxyvinyl)-D-glucosamine => UDP-N-acetylmuramate. UDP-N-acetylmuramate + NAD+ <=> UDP-N-acetyl-3-(1-carboxyvinyl)-D-glucosamine + NADH + H+ (R03191, EC 1.3.1.98). Catalysed by UDP-N-acetylmuramate dehydrogenase: murB (NCTC12125_03540). Alternatively: UDP-N-acetylmuramate + NADP+ <=> UDP-N-acetyl-3-(1-carboxyvinyl)-D-glucosamine + NADPH + H+ (R03192, EC 1.3.1.98). Catalysed by UDP-N-acetylmuramate dehydrogenase: murB.

UDP-Glc biosynthesis, Glc => UDP-Glc (module M00549, complete in this genome):
1) alpha-D-Glucose => alpha-D-Glucose 6-phosphate. ATP + alpha-D-Glucose <=> ADP + alpha-D-Glucose 6-phosphate (R01786, EC 2.7.1.2). Catalysed by glucokinase: glk (NCTC12125_00320).
2) alpha-D-Glucose 6-phosphate <=> D-Glucose 1-phosphate. D-Glucose 1-phosphate <=> alpha-D-Glucose 6-phosphate (R00959, EC 5.4.2.2). Catalysed by phosphoglucomutase: pgm (NCTC12125_02295).
3) D-Glucose 1-phosphate <=> UDP-glucose. UTP + D-Glucose 1-phosphate <=> Diphosphate + UDP-glucose (R00289, EC 2.7.7.9). Catalysed by UTP--glucose-1-phosphate uridylyltransferase: galF (NCTC12125_00617), galU_1 (NCTC12125_01107), galU_2 (NCTC12125_02752).

GDP-Man biosynthesis, Fru-6P => GDP-Man (module M01000, complete in this genome):
1) D-Fructose 6-phosphate <=> D-Mannose 6-phosphate. D-Mannose 6-phosphate <=> D-Fructose 6-phosphate (R00772, EC 5.3.1.8). Catalysed by mannose-6-phosphate isomerase: manA (NCTC12125_01458).
2) D-Mannose 6-phosphate <=> D-Mannose 1-phosphate (R01818, EC 5.4.2.8). Catalysed by phosphomannomutase: algC (NCTC12125_00611), glmM_1 (NCTC12125_00636).
3) D-Mannose 1-phosphate <=> GDP-mannose. GTP + D-Mannose 1-phosphate <=> Diphosphate + GDP-mannose (R00885, EC 2.7.7.13). Catalysed by mannose-1-phosphate guanylyltransferase: manC1 (NCTC12125_00610), rfbM (NCTC12125_00634).

UDP-Gal biosynthesis, Gal => UDP-Gal (module M00554, complete in this genome):
1) alpha-D-Galactose => alpha-D-Galactose 1-phosphate. ATP + alpha-D-Galactose <=> ADP + alpha-D-Galactose 1-phosphate (R01092, EC 2.7.1.6). Catalysed by galactokinase: galK (NCTC12125_02233).
2) alpha-D-Galactose 1-phosphate <=> UDP-alpha-D-galactose. UDP-glucose + alpha-D-Galactose 1-phosphate <=> D-Glucose 1-phosphate + UDP-alpha-D-galactose (R00955, EC 2.7.7.12). Catalysed by UDPglucose--hexose-1-phosphate uridylyltransferase: galT (NCTC12125_02232).

Further reactions:
- 1,6-Anhydro-N-acetyl-beta-muramate => N-Acetylmuramic acid 6-phosphate. ATP + 1,6-Anhydro-N-acetyl-beta-muramate + H2O <=> ADP + N-Acetylmuramic acid 6-phosphate (R12755, EC 2.7.1.170). Catalysed by anhydro-N-acetylmuramic acid kinase: anmK (NCTC12125_01486).
- UDP-glucose => UDP-glucuronate. UDP-glucose + H2O + 2 NAD+ <=> UDP-glucuronate + 2 NADH + 2 H+ (R00286, EC 1.1.1.22). Catalysed by UDPglucose 6-dehydrogenase: ugd (NCTC12125_00640).
- N-Acetyl-D-glucosamine => N-Acetyl-D-glucosamine 6-phosphate. ATP + N-Acetyl-D-glucosamine <=> ADP + N-Acetyl-D-glucosamine 6-phosphate (R01201, EC 2.7.1.59). Catalysed by N-acetylglucosamine kinase: nagK (NCTC12125_01780).
- UDP-glucose <=> UDP-alpha-D-galactose (R00291, EC 5.1.3.2). Catalysed by UDP-glucose 4-epimerase: galE (NCTC12125_02231).
- D-Glucosamine 6-phosphate => D-Fructose 6-phosphate. D-Glucosamine 6-phosphate + H2O <=> D-Fructose 6-phosphate + Ammonia (R00765, EC 3.5.99.6). Catalysed by glucosamine-6-phosphate deaminase: nagB (NCTC12125_02306).
- UDP-N-acetyl-alpha-D-glucosamine <=> UDP-N-acetyl-D-mannosamine (R00420, EC 5.1.3.14). Catalysed by UDP-N-acetylglucosamine 2-epimerase (non-hydrolysing): wecB (NCTC12125_03611).
- Chitin => N-Acetyl-D-glucosamine. Chitin + H2O <=> N-Acetyl-D-glucosamine + Chitin (R01206, EC 3.2.1.14). Catalysed by chitinase: chiA1 (NCTC12125_01688).
- N-Acetyl-D-glucosamine 6-phosphate => D-Glucosamine 6-phosphate. N-Acetyl-D-glucosamine 6-phosphate + H2O <=> D-Glucosamine 6-phosphate + Acetate (R02059, EC 3.5.1.25). Catalysed by N-acetylglucosamine-6-phosphate deacetylase: nagA (NCTC12125_02307).
- N-Acetyl-D-glucosamine => N-Acetyl-D-glucosamine 6-phosphate. Protein N(pi)-phospho-L-histidine + N-Acetyl-D-glucosamine <=> Protein histidine + N-Acetyl-D-glucosamine 6-phosphate (R05199, EC 2.7.1.193). Catalysed by sugar PTS system EIIA component: crr (NCTC12125_00287); N-acetylglucosamine PTS system EIICBA or EIICB component: ptsG_4 (NCTC12125_02305).
- Chitin => Chitobiose. Chitin + H2O <=> Chitobiose + Chitin (R02334, EC 3.2.1.14). Catalysed by chitinase: chiA1.
- Chitobiose => N-Acetyl-D-glucosamine. Chitobiose + H2O <=> 2 N-Acetyl-D-glucosamine (R00022, EC 3.2.1.52). Catalysed by beta-N-acetylhexosaminidase: nagZ (NCTC12125_01533).
- N-Acetylmuramic acid 6-phosphate <=> N-Acetyl-D-glucosamine 6-phosphate. (R)-Lactate + N-Acetyl-D-glucosamine 6-phosphate <=> N-Acetylmuramic acid 6-phosphate + H2O (R08555, EC 4.2.1.126). Catalysed by N-acetylmuramic acid 6-phosphate etherase: murQ_1 (NCTC12125_00706), murQ_2 (NCTC12125_03843).
- N-Acetylmuramate => N-Acetylmuramic acid 6-phosphate. N-Acetylmuramate + Protein N(pi)-phospho-L-histidine <=> N-Acetylmuramic acid 6-phosphate + Protein histidine (R08559, EC 2.7.1.192). Catalysed by sugar PTS system EIIA component: crr; N-acetylmuramic acid PTS system EIICB component: murP_1 (NCTC12125_03841), murP_2 (NCTC12125_03842).
- alpha-D-Glucose 6-phosphate <=> beta-D-Fructose 6-phosphate (R02740, EC 5.3.1.9). Catalysed by glucose-6-phosphate isomerase: pgi (NCTC12125_03471).
- alpha-D-Glucose 6-phosphate <=> D-Fructose 6-phosphate (R13199, EC 5.3.1.9). Catalysed by glucose-6-phosphate isomerase: pgi.
- D-Glucose 1-phosphate <=> ADP-glucose. ATP + D-Glucose 1-phosphate <=> Diphosphate + ADP-glucose (R00948, EC 2.7.7.27). Catalysed by glucose-1-phosphate adenylyltransferase: glgC (NCTC12125_04221).
- D-Glucose 1-phosphate <=> CDP-glucose. CTP + D-Glucose 1-phosphate <=> Diphosphate + CDP-glucose (R00956, EC 2.7.7.33). Catalysed by glucose-1-phosphate cytidylyltransferase: rfbF (NCTC12125_00624).
- D-Glucose 1-phosphate => dTDP-glucose. dTTP + D-Glucose 1-phosphate <=> Diphosphate + dTDP-glucose (R02328, EC 2.7.7.24). Catalysed by glucose-1-phosphate thymidylyltransferase: rmlA (NCTC12125_00621), rmlA2 (NCTC12125_03608).
- D-Mannose => D-Mannose 6-phosphate. Protein N(pi)-phospho-L-histidine + D-Mannose <=> Protein histidine + D-Mannose 6-phosphate (R02630, EC 2.7.1.191). Catalysed by mannose PTS system EIIAB component: manX_1 (NCTC12125_00984); mannose PTS system EIIC component: manY (NCTC12125_00983); mannose PTS system EIID component: manZ (NCTC12125_00982).
- D-Fructose => D-Fructose 6-phosphate. ATP + D-Fructose <=> ADP + D-Fructose 6-phosphate (R00760, EC 2.7.1.4). Catalysed by fructokinase: NCTC12125_00054, mak_1 (NCTC12125_00697), mak_2 (NCTC12125_02659).
- D-Glucose => alpha-D-Glucose 6-phosphate. Protein N(pi)-phospho-L-histidine + D-Glucose <=> Protein histidine + alpha-D-Glucose 6-phosphate (R02738, EC 2.7.1.199). Catalysed by sugar PTS system EIIA component: crr; glucose PTS system EIICB or EIICBA component: ptsG_3 (NCTC12125_01793); maltose/glucose PTS system EIICB component: ptsG_1 (NCTC12125_00198), ptsG_2 (NCTC12125_01461); glucose PTS system EIICBA or EIICB component: ptsG_5 (NCTC12125_03667).

Compounds on the reference map, across all species:
UDP-glucose; D-Glucose; UDP-N-acetyl-alpha-D-glucosamine; UDP-alpha-D-galactose; D-Fructose 6-phosphate; D-Fructose; GDP-mannose; D-Glucose 1-phosphate; N-Acetyl-D-glucosamine; D-Mannose; UDP-glucuronate; D-Xylose; UDP-D-xylose; D-Glucuronate; UDP-N-acetyl-D-galactosamine; D-Arabinose; L-Arabinose; alpha-D-Glucose; D-Mannose 6-phosphate; GDP-L-fucose; D-Glucosamine; D-Galacturonate; D-Glucosamine 6-phosphate; N-Acetyl-D-glucosamine 6-phosphate; GDP-glucose; alpha-D-Galactose 1-phosphate; Chitin; ADP-glucose; CDP-glucose; UDP-D-galacturonate; D-Mannose 1-phosphate; N-Acetyl-D-mannosamine; alpha-D-Glucose 6-phosphate; Pectin; Chitosan; dTDP-glucose; UDP-L-arabinose; GDP-D-mannuronate; alpha-D-Galactose; L-Fucose; UDP-N-acetylmuramate; N-Acetyl-D-galactosamine; UDP-N-acetyl-D-mannosamine; UDP-apiose; Chitobiose; D-Galactosamine; GDP-L-galactose; 1,4-beta-D-Xylan; Arabinan; N-Acetylmuramate; L-Fucose 1-phosphate; UDP-alpha-D-galactofuranose; alpha-D-Xylose 1-phosphate; beta-L-Arabinose 1-phosphate; 1-Phospho-alpha-D-galacturonate; N-Acetyl-D-mannosamine 6-phosphate; N-Acetyl-alpha-D-glucosamine 1-phosphate; UDP-N-acetyl-3-(1-carboxyvinyl)-D-glucosamine; D-Glucuronate 1-phosphate; D-Glucosaminide; alpha-D-Glucosamine 1-phosphate; N-Acetyl-D-galactosamine 6-phosphate; D-Galactosamine 6-phosphate; UDP-6-sulfoquinovose; GDP-L-gulose; alpha-D-Arabinopyranose 1-phosphate; N-Acetylmuramic acid 6-phosphate; GDP-D-arabinopyranose; N-Acetyl-alpha-D-galactosamine 1-phosphate; UDP-L-arabinofuranose; 1,6-Anhydro-N-acetyl-beta-muramate; N-Acetylmuramic acid alpha-1-phosphate; alpha-D-Galactosamine 1-phosphate

Modules complete in this genome:
- UDP-Glc biosynthesis, Glc => UDP-Glc (M00549)
- UDP-Gal biosynthesis, Gal => UDP-Gal (M00554)
- UDP-GlcNAc biosynthesis, prokaryotes, Fru-6P => UDP-GlcNAc (M00909)
- UDP-MurNAc biosynthesis, Fru-6P => UDP-MurNAc (M00995)
- GDP-Man biosynthesis, Fru-6P => GDP-Man (M01000)

Related pathways:
- Glycolysis / Gluconeogenesis; Pentose and glucuronate interconversions; Fructose and mannose metabolism; Galactose metabolism; Ascorbate and aldarate metabolism; Starch and sucrose metabolism; Streptomycin biosynthesis; Polyketide sugar unit biosynthesis; Acarbose and validamycin biosynthesis; Lipopolysaccharide biosynthesis; Biosynthesis of various nucleotide sugars; Peptidoglycan biosynthesis
